# Kalax.0221s0005 targets

Organism: Kalanchoe marnieriana
Source: PlantRegMap
Method: promoter scan with the factor's binding motif, no further support

Genes with the motif in their promoter (195):
Kalax.0009s0209, Kalax.0037s0102, Kalax.0054s0132, Kalax.1493s0003, Kalax.0028s0104, Kalax.0018s0132, Kalax.0038s0023, Kalax.0116s0069, Kalax.0027s0054, Kalax.0031s0006, Kalax.0014s0024, Kalax.0275s0005, Kalax.0073s0021, Kalax.0154s0037, Kalax.0133s0007, Kalax.0388s0003, Kalax.0432s0024, Kalax.0587s0012, Kalax.0364s0015, Kalax.0154s0038, Kalax.0432s0001, Kalax.0003s0185, Kalax.0114s0110, Kalax.0215s0014, Kalax.0070s0088,
Kalax.0341s0047, Kalax.1138s0003, Kalax.0049s0085, Kalax.0572s0012, Kalax.0196s0100, Kalax.0269s0023, Kalax.0137s0070, Kalax.0647s0010, Kalax.0009s0069, Kalax.0203s0030, Kalax.0012s0130, Kalax.0814s0002, Kalax.0635s0001, Kalax.0410s0025, Kalax.0017s0110, Kalax.0098s0030, Kalax.1182s0001, Kalax.0022s0099, Kalax.0869s0009, Kalax.0049s0031, Kalax.0154s0062, Kalax.1018s0009, Kalax.0607s0011, Kalax.0397s0016, Kalax.0186s0034,
Kalax.0162s0085, Kalax.1884s0002, Kalax.0013s0093, Kalax.0217s0076, Kalax.0828s0010, Kalax.0362s0018, Kalax.0040s0059, Kalax.0012s0044, Kalax.0527s0005, Kalax.0303s0023, Kalax.0492s0029, Kalax.0073s0020, Kalax.0159s0060, Kalax.0178s0080, Kalax.0699s0002, Kalax.1442s0006, Kalax.0892s0002, Kalax.0564s0001, Kalax.0137s0069, Kalax.0063s0130, Kalax.0055s0057, Kalax.1244s0002, Kalax.0205s0035, Kalax.0271s0023, Kalax.0280s0004,
Kalax.0185s0039, Kalax.0440s0019, Kalax.0329s0022, Kalax.0493s0017, Kalax.1103s0013, Kalax.0616s0026, Kalax.1716s0001, Kalax.0252s0023, Kalax.0657s0001, Kalax.0949s0013, Kalax.0903s0010, Kalax.0285s0011, Kalax.0391s0012, Kalax.1553s0001, Kalax.0298s0019, Kalax.0052s0004, Kalax.0911s0010, Kalax.0263s0065, Kalax.0292s0035, Kalax.0038s0086, Kalax.0195s0066, Kalax.0647s0011, Kalax.1258s0001, Kalax.0045s0059, Kalax.0670s0028,
Kalax.0421s0048, Kalax.0791s0015, Kalax.0438s0039, Kalax.0391s0019, Kalax.0042s0033, Kalax.0329s0059, Kalax.0028s0053, Kalax.0335s0049, Kalax.0435s0031, Kalax.0008s0096, Kalax.0669s0021, Kalax.1394s0003, Kalax.0018s0140, Kalax.0706s0002, Kalax.0310s0060, Kalax.0154s0011, Kalax.0192s0037, Kalax.0346s0010, Kalax.0055s0027, Kalax.0002s0093, Kalax.0415s0003, Kalax.0343s0010, Kalax.0029s0014, Kalax.0284s0041, Kalax.0019s0078,
Kalax.0451s0029, Kalax.0186s0016, Kalax.0949s0014, Kalax.0130s0051, Kalax.1632s0002, Kalax.0088s0030, Kalax.0529s0012, Kalax.0292s0036, Kalax.0435s0021, Kalax.0369s0025, Kalax.0181s0024, Kalax.0646s0028, Kalax.0164s0023, Kalax.0638s0021, Kalax.0161s0060, Kalax.0182s0034, Kalax.1016s0002, Kalax.0736s0016, Kalax.0099s0047, Kalax.0996s0010, Kalax.0205s0007, Kalax.0203s0043, Kalax.0025s0029, Kalax.0009s0042, Kalax.1098s0006,
Kalax.0373s0022, Kalax.0378s0015, Kalax.0643s0021, Kalax.0518s0007, Kalax.0022s0121, Kalax.0022s0165, Kalax.0007s0201, Kalax.1368s0005, Kalax.0025s0112, Kalax.0041s0025, Kalax.0055s0041, Kalax.1277s0004, Kalax.0289s0039, Kalax.0132s0013, Kalax.0057s0119, Kalax.0564s0013, Kalax.0013s0172, Kalax.1202s0012, Kalax.1166s0003, Kalax.0178s0001, Kalax.0144s0047, Kalax.1080s0006, Kalax.0329s0025, Kalax.0013s0174, Kalax.0040s0035,
Kalax.1349s0001, Kalax.0039s0082, Kalax.0666s0013, Kalax.0145s0005, Kalax.0074s0070, Kalax.1086s0004, Kalax.0540s0003, Kalax.0122s0029, Kalax.0410s0024, Kalax.0114s0020, Kalax.0176s0026, Kalax.0884s0008, Kalax.0134s0058, Kalax.1465s0005, Kalax.0172s0072, Kalax.0091s0106, Kalax.0333s0043, Kalax.0033s0026, Kalax.1052s0010, Kalax.0116s0060
